Organism: Vibrio eleionomae. Proteins placed by automatic annotation (unreviewed entries).

Sub-pathway: L-glutamate and succinate from L-arginine
Step 2 of 5: N-succinylarginine dihydrolase (EC 3.5.3.23). Genes: astB (F9817_13400, A0A7X4LLV9)
  N(2)-succinyl-L-arginine + 2 H2O + 2 H(+) = N(2)-succinyl-L-ornithine + 2 NH4(+) + CO2 [RHEA:19533]
Step 4 of 5: succinylglutamate-semialdehyde dehydrogenase (EC 1.2.1.71). Genes: astD (F9817_13395, A0A7X4LLN4)
  N-succinyl-L-glutamate 5-semialdehyde + NAD(+) + H2O = N-succinyl-L-glutamate + NADH + 2 H(+) [RHEA:10812]
Step 5 of 5: succinylglutamate desuccinylase (EC 3.5.1.96). Genes: astE (F9817_12865, A0A7X4LLG1), astE (F9817_13405, A0A7X4RUT4)
  N-succinyl-L-glutamate + H2O = L-glutamate + succinate [RHEA:15169]

Pathway: L-arginine degradation via AST pathway (amino-acid degradation) in Vibrio eleionomae.
